AGORA2 Bacteroides salanitronis DSM 18170: Pentose and glucuronate interconversions
Organism: Bacteroides salanitronis DSM 18170
11 reactions and 13 genes.

- L-arabinitol + NADP+ <=> L-arabinose + H+ + NADPH in the cytosol. L-arabinitol:NADP oxidoreductase (EC 1.1.1.21), encoded by BACSA_RS04805 or BACSA_RS09685.
- L-arabinose <=> L-Ribulose in the cytosol. L-arabinose isomerase (EC 5.3.1.4), encoded by BACSA_RS03635.
- D-glucuronate <=> D-Fructuronate in the cytosol. glucuronate isomerase (D-glucuronate) (EC 5.3.1.12), encoded by BACSA_RS03595.
- D-Mannonate + NAD+ <=> D-Fructuronate + H+ + NADH in the cytosol. Mannonate oxidoreductase (EC 1.1.1.57), encoded by BACSA_RS15515.
- D-Galacturonate <=> D-Tagaturonate in the cytosol. glucuronate isomerase (D-galacturonate) (EC 5.3.1.12), encoded by BACSA_RS03595.
- D-Altronate + NAD+ <=> H+ + NADH + D-Tagaturonate in the cytosol. tagaturonate reductase (EC 1.1.1.58), encoded by BACSA_RS03590.
- D-Mannonate => 2-Dehydro-3-deoxy-D-gluconate + H2O in the cytosol. D-mannonate hydrolyase (EC 4.2.1.8), encoded by BACSA_RS14210.
- 2-Dehydro-3-deoxy-D-gluconate + ATP => 2-Dehydro-3-deoxy-D-gluconate 6-phosphate + ADP + H+ in the cytosol. 2-dehydro-3-deoxygluconokinase (EC 2.7.1.178, 2.7.1.45), encoded by BACSA_RS00370 or BACSA_RS17955 or BACSA_RS08610.
- L-Ribulose 5-phosphate <=> D-xylulose 5-phosphate(2-) in the cytosol. L-ribulose-phosphate 4-epimerase (EC 5.1.3.4), encoded by BACSA_RS03640.
- ATP + L-xylulose <=> ADP + H+ + L-Xylulose 1-phosphate in the cytosol. Rhamnulokinase (EC 2.7.1.5), encoded by BACSA_RS13225.
- aldehydo-D-xylose <=> D-xylulose in the cytosol. xylose isomerase (EC 5.3.1.5), encoded by BACSA_RS15080.